Organism: Olsenella porci. Proteins placed by automatic annotation (unreviewed entries).

Member: glucose-6-phosphate isomerase (EC 5.3.1.9). Genes: pgi (FYJ68_01010, A0A6N7X843)
  alpha-D-glucose 6-phosphate = beta-D-fructose 6-phosphate [RHEA:11816]
Member: triose-phosphate isomerase (EC 5.3.1.1). Genes: tpiA (FYJ68_05640, A0A6N7XTA5)
  D-glyceraldehyde 3-phosphate = dihydroxyacetone phosphate [RHEA:18585]
Member: phosphoenolpyruvate carboxykinase (ATP) (EC 4.1.1.49). Genes: pckA (FYJ68_08635, A0A6N7XTD3)
  oxaloacetate + ATP = phosphoenolpyruvate + ADP + CO2 [RHEA:18617]

Pathway: gluconeogenesis (carbohydrate biosynthesis) in Olsenella porci.
